Organism: Actinomycetospora succinea. Proteins placed by automatic annotation (unreviewed entries).

Sub-pathway: heme O from protoheme
Step 1 of 1: heme o synthase (EC 2.5.1.141). Genes: ctaB (EV188_1171, A0A4R6UJ81)
  heme b + (2E,6E)-farnesyl diphosphate + H2O = Fe(II)-heme o + diphosphate [RHEA:28070]

Pathway: heme O biosynthesis (porphyrin-containing compound metabolism) in Actinomycetospora succinea.
